Organism: Actinidia chinensis
Source: MapMan bin assignment (PLAZA 5.0)

Genes assigned to this bin (4):
Actinidia11931, Actinidia28015, Actinidia29272, Actinidia36386

MapMan bin: Protein homeostasis > ubiquitin-proteasome system > N-degron pathways > Pro/N-degron pathway > GID ubiquitination complex > ubiquitin ligase component GID2
Identifier: 19.2.1.3.1.2
Parent bin: Protein homeostasis > ubiquitin-proteasome system > N-degron pathways > Pro/N-degron pathway > GID ubiquitination complex
